Protein biosynthesis > ribosome biogenesis > large ribosomal subunit (LSU) > LSU processome > pre-60S ribosomal subunit nuclear assembly
Malus domestica, MapMan bin assignment (PLAZA 5.0)

Identifier: 17.1.2.2.1
Parent bin: Protein biosynthesis > ribosome biogenesis > large ribosomal subunit (LSU) > LSU processome
Child terms with annotated genes: Protein biosynthesis > ribosome biogenesis > large ribosomal subunit (LSU) > LSU processome > pre-60S ribosomal subunit nuclear assembly > assembly factor (SSF1) (2); Protein biosynthesis > ribosome biogenesis > large ribosomal subunit (LSU) > LSU processome > pre-60S ribosomal subunit nuclear assembly > PES-BOP1-WDR12 (PeBoW) complex (6); Protein biosynthesis > ribosome biogenesis > large ribosomal subunit (LSU) > LSU processome > pre-60S ribosomal subunit nuclear assembly > ARPF2-ARRS1 assembly complex (4); Protein biosynthesis > ribosome biogenesis > large ribosomal subunit (LSU) > LSU processome > pre-60S ribosomal subunit nuclear assembly > assembly factor (NLE) (3); Protein biosynthesis > ribosome biogenesis > large ribosomal subunit (LSU) > LSU processome > pre-60S ribosomal subunit nuclear assembly > assembly factor (RID3) (7); Protein biosynthesis > ribosome biogenesis > large ribosomal subunit (LSU) > LSU processome > pre-60S ribosomal subunit nuclear assembly > regulatory GTPase (NOG1) (3); Protein biosynthesis > ribosome biogenesis > large ribosomal subunit (LSU) > LSU processome > pre-60S ribosomal subunit nuclear assembly > regulatory GTPase (NUG2) (2); Protein biosynthesis > ribosome biogenesis > large ribosomal subunit (LSU) > LSU processome > pre-60S ribosomal subunit nuclear assembly > assembly factor (NOP4) (2); Protein biosynthesis > ribosome biogenesis > large ribosomal subunit (LSU) > LSU processome > pre-60S ribosomal subunit nuclear assembly > assembly factor (NSA1) (2); Protein biosynthesis > ribosome biogenesis > large ribosomal subunit (LSU) > LSU processome > pre-60S ribosomal subunit nuclear assembly > assembly factor (RPF1) (2); Protein biosynthesis > ribosome biogenesis > large ribosomal subunit (LSU) > LSU processome > pre-60S ribosomal subunit nuclear assembly > assembly factor (EBP2) (2); Protein biosynthesis > ribosome biogenesis > large ribosomal subunit (LSU) > LSU processome > pre-60S ribosomal subunit nuclear assembly > assembly factor (NOP16) (3); Protein biosynthesis > ribosome biogenesis > large ribosomal subunit (LSU) > LSU processome > pre-60S ribosomal subunit nuclear assembly > assembly factor (NOP15) (3); Protein biosynthesis > ribosome biogenesis > large ribosomal subunit (LSU) > LSU processome > pre-60S ribosomal subunit nuclear assembly > assembly factor (SMO4) (2); Protein biosynthesis > ribosome biogenesis > large ribosomal subunit (LSU) > LSU processome > pre-60S ribosomal subunit nuclear assembly > regulatory GTPase (NUG1/NSN1) (2)

Protein biosynthesis > ribosome biogenesis > large ribosomal subunit (LSU) > LSU processome > pre-60S ribosomal subunit nuclear assembly > assembly factor (SSF1) (2):
MD03G1288000, MD11G1310300

Protein biosynthesis > ribosome biogenesis > large ribosomal subunit (LSU) > LSU processome > pre-60S ribosomal subunit nuclear assembly > PES-BOP1-WDR12 (PeBoW) complex (6):
MD05G1062400 MD09G1027600 MD09G1066100 MD10G1070100 MD17G1027600 MD17G1058800

Protein biosynthesis > ribosome biogenesis > large ribosomal subunit (LSU) > LSU processome > pre-60S ribosomal subunit nuclear assembly > ARPF2-ARRS1 assembly complex (4):
MD02G1034000, MD14G1016000, MD12G1018000, MD15G1174800

Protein biosynthesis > ribosome biogenesis > large ribosomal subunit (LSU) > LSU processome > pre-60S ribosomal subunit nuclear assembly > assembly factor (NLE) (3):
MD17G1287700, MD09G1280600, MD02G1305600

Protein biosynthesis > ribosome biogenesis > large ribosomal subunit (LSU) > LSU processome > pre-60S ribosomal subunit nuclear assembly > assembly factor (RID3) (7):
- MD14G1159200
- MD15G1081000
- MD03G1247800
- MD06G1143900
- MD08G1097000
- MD08G1104400
- MD08G1094700

Protein biosynthesis > ribosome biogenesis > large ribosomal subunit (LSU) > LSU processome > pre-60S ribosomal subunit nuclear assembly > regulatory GTPase (NOG1) (3):
MD06G1031200, MD11G1222700, MD16G1277600

Protein biosynthesis > ribosome biogenesis > large ribosomal subunit (LSU) > LSU processome > pre-60S ribosomal subunit nuclear assembly > regulatory GTPase (NUG2) (2):
- MD00G1089700
- MD10G1052400

Protein biosynthesis > ribosome biogenesis > large ribosomal subunit (LSU) > LSU processome > pre-60S ribosomal subunit nuclear assembly > assembly factor (NOP4) (2):
- MD05G1059700
- MD10G1067900

Protein biosynthesis > ribosome biogenesis > large ribosomal subunit (LSU) > LSU processome > pre-60S ribosomal subunit nuclear assembly > assembly factor (NSA1) (2):
MD06G1147200, MD14G1161100

Protein biosynthesis > ribosome biogenesis > large ribosomal subunit (LSU) > LSU processome > pre-60S ribosomal subunit nuclear assembly > assembly factor (RPF1) (2):
MD07G1164400 MD01G1095300

Protein biosynthesis > ribosome biogenesis > large ribosomal subunit (LSU) > LSU processome > pre-60S ribosomal subunit nuclear assembly > assembly factor (EBP2) (2):
- MD01G1185600
- MD07G1257700

Protein biosynthesis > ribosome biogenesis > large ribosomal subunit (LSU) > LSU processome > pre-60S ribosomal subunit nuclear assembly > assembly factor (NOP16) (3):
MD05G1198200 MD03G1286500 MD11G1313700

Protein biosynthesis > ribosome biogenesis > large ribosomal subunit (LSU) > LSU processome > pre-60S ribosomal subunit nuclear assembly > assembly factor (NOP15) (3):
- MD08G1243300
- MD15G1437000
- MD15G1436900

Protein biosynthesis > ribosome biogenesis > large ribosomal subunit (LSU) > LSU processome > pre-60S ribosomal subunit nuclear assembly > assembly factor (SMO4) (2):
MD01G1161500 MD07G1229400

Protein biosynthesis > ribosome biogenesis > large ribosomal subunit (LSU) > LSU processome > pre-60S ribosomal subunit nuclear assembly > regulatory GTPase (NUG1/NSN1) (2):
- MD05G1177400
- MD10G1165800
